Organism: Physcomitrium patens
Source: MapMan bin assignment (MapMan store resource 542)

Genes assigned to this bin (2):
- pp3c20_22360v3.1
- pp3c21_1450v3.1

MapMan bin: Protein modification > phosphorylation > atypical protein kinase (RIO)
Identifier: 18.4.21
Parent bin: Protein modification > phosphorylation
